MapMan bin: Protein homeostasis > proteolysis > metallopeptidase activities > aminopeptidase activities > M20-class IAA-amino acid hydrolase
Species: Lactuca sativa
Database: MapMan bin assignment (PLAZA 5.0)
Identifier: 19.4.5.6.6
Parent bin: Protein homeostasis > proteolysis > metallopeptidase activities > aminopeptidase activities

Genes assigned to this bin (7):
Lsat_1_v5_gn_1_36540, Lsat_1_v5_gn_2_54741, Lsat_1_v5_gn_4_136401, Lsat_1_v5_gn_5_134160, Lsat_1_v5_gn_8_160521, Lsat_1_v5_gn_8_3921, Lsat_1_v5_gn_8_3941
